Organism: Rattus norvegicus (translated from human by orthology)

Regulation collected from pathway and interaction resources:
- Csnk2a1 (Casein kinase II subunit alpha) acts on [this gene product] [HPRD, PhosphoPoint; PMID 7689229]
- Csnk2a2 acts on [this gene product] [HPRD, PhosphoPoint; PMID 7689229]
- A6HC66 regulates transcription of [this gene product] [HTRIdb; PMID 19828020]
- Foxp3 regulates transcription of [this gene product] [HTRIdb; PMID 20554955]
- Binding partners, no direction known: A0A8I6G5V3 [Lit-BM-17, SPIKE; PMID 19166840]; Hdac1 [HPRD, SPIKE; PMID 11532945, 16189514]; Yy1 [HPRD, SPIKE; PMID 11532945, 16189514]

Target: Fkbp3
Identifier: A0A8I5ZZ27